Organism: Xylella fastidiosa M23. Proteins placed by automatic annotation (unreviewed entries).

Sub-pathway: prephenate from chorismate
Step 1 of 1: chorismate mutase (EC 5.4.99.5). Genes: XfasM23_0422 (B2I875)
  chorismate = prephenate [RHEA:13897]
Step 1 of 1: chorismate mutase (EC 5.4.99.5); prephenate dehydratase (EC 4.2.1.51). Genes: XfasM23_1442 (B2I6E3)
  chorismate = prephenate [RHEA:13897]
  prephenate + H(+) = 3-phenylpyruvate + CO2 + H2O [RHEA:21648]

Pathway: prephenate biosynthesis (metabolic intermediate biosynthesis) in Xylella fastidiosa M23.
